# Mycolic acid biosynthesis - Prosthecochloris sp. GSB1
KEGG pathway pros00074
Organism: Prosthecochloris sp. GSB1 (Prokaryotes > Bacteria > Chlorobiota > Prosthecochloris)
The steps and any description are KEGG's general ones. This genome's genes are matched to them by orthology.
Class: Metabolism > Lipid metabolism

Mycolic acids are alpha-alkyl, beta-hydroxy long-chain fatty acids, which are essential components of the cell walls of mycobacteria and related bacteria such as Nocardia and Rhodococcus. The structures of mycolic acids are composed of a meromycolic chain and an alpha-branch. Functional groups and carbon chain lengths vary depending on the genus, species and strain levels of bacteria. Corynebacteria also synthesize mycolic acids, called corynomycolic acids, which are shorter and less modified than mycobacterial mycolic acids. In mycobacteria, the biosynthetic pathway starts with de novo synthesis and elongation of fatty acids by FAS I and FAS II, respectively. FAS II products undergo further elongation, desaturation and modification to produce meromycolic acids, while carboxylation of very-long-chain acyl-CoA further elongated by FAS I yields carboxyacyl-CoA (alpha-branch). Mycolic beta-ketoester formed by condensation of the activated meromycolic chain and the carboxylated acyl chain, upon reduction, leads to the mature mycolate, TMM (trehalose monomycolate). Mycolyltransferase (Ag85) then catalyzes the transfer of a mycolate from TMM to the cell wall arabinogalactan and to other TMMs to form mAGP and TDM (trehalose dimycolate), respectively.

[Reactions]
  Malonyl-CoA + Acyl-carrier protein => Malonyl-[acyl-carrier protein]. Malonyl-CoA + Acyl-carrier protein <=> CoA + Malonyl-[acyl-carrier protein] (R01626, EC 2.3.1.39). Catalysed by [acyl-carrier-protein] S-malonyltransferase: fabD (CHL67_00865).
  Apo-[acyl-carrier protein] => Acyl-carrier protein. CoA + Apo-[acyl-carrier protein] <=> Adenosine 3',5'-bisphosphate + Acyl-carrier protein (R01625, EC 2.7.8.7). Catalysed by holo-[acyl-carrier protein] synthase: acpS (CHL67_01095).

[Compounds on the reference map, across all species]
Acetyl-CoA; D-Glucose; Malonyl-CoA; Acyl-carrier protein; alpha,alpha-Trehalose; Malonyl-[acyl-carrier protein]; Long-chain acyl-CoA; Apo-[acyl-carrier protein]; Long-chain acyl-[acyl-carrier protein]; Very-long-chain acyl-CoA; Glucose monomycolate; Very-long-chain alpha-carboxyacyl-CoA; Long-chain 3-oxoacyl-[acyl-carrier protein]; Long-chain (3R)-3-hydroxyacyl-[acyl-carrier protein]; Long-chain trans-2-enoyl-[acyl-carrier protein]; Very-long-chain acyl-[acyl-carrier protein]; Very-long-chain 3-oxoacyl-[acyl-carrier protein]; Very-long-chain (3R)-3-hydroxyacyl-[acyl-carrier protein]; Very-long-chain trans-2-enoyl-[acyl-carrier protein]; Ultra-long-chain mono-unsaturated acyl-[acyl-carrier protein]; Ultra-long-chain mono-unsaturated 3-oxo-fatty acyl-[acyl-carrier protein]; Ultra-long-chain mono-unsaturated (3R)-3-hydroxyacyl-[acyl-carrier protein]; Ultra-long-chain mono-unsaturated trans-2-enoyl-[acyl-carrier protein]; Ultra-long-chain di-unsaturated acyl-[acyl-carrier protein]; Ultra-long-chain di-unsaturated 3-oxo-fatty acyl-[acyl-carrier protein]; Ultra-long-chain di-unsaturated (3R)-3-hydroxyacyl-[acyl-carrier protein]; Ultra-long-chain di-unsaturated trans-2-enoyl-[acyl-carrier protein]; Meromycolic acid; Meromycoloyl-[acp Pks13]; Trehalose mycolic-beta-ketoester; Trehalose monomycolate; Trehalose dimycolate; Mycolic acid; mAGP

[Related pathways]
  Fatty acid biosynthesis; Starch and sucrose metabolism
